Type II secretion/Type IV pili in Actinokineospora UTMC 2448

Genome GCF_024760565.1 (Actinomycetota); 2 of 27 orthologous groups present.

- GspO, Type II secretion system/type IV prepilin peptidase GspO/PulO/PilD (COG1989): Actkin_RS10090 (WP_258906840.1, 220 aa)
- PilF, Type IV pilus assembly pilotin PilF, contains TPR repeats (COG3063): Actkin_RS12400 (WP_258907267.1, 697 aa), Actkin_RS32575 (WP_309569115.1, 829 aa)
Not found in this genome: EpsS (COG6003), FimT (COG4970), GspC (COG3031), GspD (COG1450), GspE (COG2804), GspF (COG1459), GspL (COG4972), GspM (COG3166), GspN (COG6001), GspO (COG2165), GspS (COG6002), ComE (COG4796), PulJ (COG4795), PilO (COG3167), FimV (COG3170), PilA (COG4969), PilE (COG4968), PilJ (COG6004), PilT (COG2805), PilV (COG4967), PilW (COG4966), PilX (COG4726), PilY1 (COG3419), PilX2 (COG6006), PilY2 (COG6005)
